EMBL GEMs Campylobacter pinnipediorum subsp pinnipediorum RM17260: Transport, extracellular
Organism: Campylobacter pinnipediorum subsp pinnipediorum RM17260
38 reactions and 20 genes.
The model file names no subsystems; reactions are grouped by the subsystem or pathway that their identifiers have in BiGG, VMH, KEGG or MetaCyc, so a group may be only a fragment of its pathway.

- Acetaldehyde [extracellular space] <-> Acetaldehyde [cytosol]. Acetaldehyde reversible transport, spontaneous (no gene).
- L-Alanine [extracellular space] + H+ [extracellular space] <-> L-Alanine [cytosol] + H+ [cytosol]. L alanine reversible transport via proton symport, encoded by WP_078415653.1 or WP_078440855.1.
- L-Aspartate [extracellular space] + 2 H+ [extracellular space] -> L-Aspartate [cytosol] + 2 H+ [cytosol]. Aspartate transport via proton symport (2 H), encoded by WP_069632134.1.
- L-Aspartate [extracellular space] + 3 H+ [extracellular space] -> L-Aspartate [cytosol] + 3 H+ [cytosol]. L-asparate transport via proton symport (3 H), encoded by WP_069636481.1.
- Benzoate [extracellular space] <-> Benzoate [cytosol]. Benzoate transport (diffusion), spontaneous (no gene).
- Choline [extracellular space] + H+ [extracellular space] <-> Choline [cytosol] + H+ [cytosol]. Choline transport via proton symport, encoded by WP_069632597.1.
- CO2 [extracellular space] <-> CO2 [cytosol]. CO2 transporter via diffusion, spontaneous (no gene).
- Gamma-butyrobetaine [cytosol] + L-Carnitine [extracellular space] -> L-Carnitine [cytosol] + Gamma-butyrobetaine [extracellular space]. Carnitine/butyrobetaine antiporter, encoded by WP_078440496.1.
- H+ [extracellular space] + D-Lactate [extracellular space] <-> H+ [cytosol] + D-Lactate [cytosol]. D lactate transport via proton symport, encoded by WP_078406078.1.
- Fumarate [extracellular space] + 2 H+ [extracellular space] -> Fumarate [cytosol] + 2 H+ [cytosol]. Fumarate transport via proton symport (2 H), encoded by WP_069632134.1.
- Fumarate [extracellular space] + 3 H+ [extracellular space] -> Fumarate [cytosol] + 3 H+ [cytosol]. Fumarate transport via proton symport (3 H), encoded by WP_069636481.1 or WP_078440614.1.
- D-Glyceraldehyde [extracellular space] <-> D-Glyceraldehyde [cytosol]. Glyceraldehyde facilitated diffusion, no gene assigned.
- Glycolate [extracellular space] + H+ [extracellular space] <-> Glycolate [cytosol] + H+ [cytosol]. Glycolate transport via proton symport, reversible, no gene assigned.
- Glycerol [cytosol] <-> Glycerol [extracellular space]. Glycerol transport via channel, no gene assigned.
- Guanine [extracellular space] + H+ [extracellular space] -> Guanine [cytosol] + H+ [cytosol]. Guanine reversible transport via proton symport, encoded by WP_078440489.1.
- H2O [extracellular space] <-> H2O [cytosol]. H2O transport via diffusion, spontaneous (no gene).
- Hydrogen sulfide [extracellular space] <-> Hydrogen sulfide [cytosol]. H2St, spontaneous (no gene).
- H+ [extracellular space] + Hypoxanthine [extracellular space] -> H+ [cytosol] + Hypoxanthine [cytosol]. Hypoxanthine reversible transport via proton symport, encoded by WP_078440489.1.
- H+ [extracellular space] + Potassium [extracellular space] -> H+ [cytosol] + Potassium [cytosol]. Potassium reversible transport  via proton symport, encoded by WP_078440601.1.
- 2 H+ [extracellular space] + L-Malate [extracellular space] -> 2 H+ [cytosol] + L-Malate [cytosol]. Malate transport via proton symport (2 H), encoded by WP_069632134.1.
- 3 H+ [extracellular space] + L-Malate [extracellular space] -> 3 H+ [cytosol] + L-Malate [cytosol]. Malate transport via proton symport (3 H), encoded by WP_069636481.1.
- Sodium [cytosol] + H+ [extracellular space] -> H+ [cytosol] + Sodium [extracellular space]. Sodium proton antiporter  HNA is 11, encoded by WP_069632511.1 or WP_078440419.1.
- 2 Sodium [cytosol] + 3 H+ [extracellular space] -> 3 H+ [cytosol] + 2 Sodium [extracellular space]. Sodium proton antiporter (H:NA is 1.5), encoded by WP_069636980.1.
- Ammonium [extracellular space] <-> Ammonium [cytosol]. Ammonia reversible transport, spontaneous (no gene).
- O2 [extracellular space] <-> O2 [cytosol]. O2 transport  diffusion, spontaneous (no gene).
- Sodium [extracellular space] + (R)-Pantothenate [extracellular space] <-> Sodium [cytosol] + (R)-Pantothenate [cytosol]. Pantothenate sodium symporter, encoded by WP_078440761.1.
- H+ [extracellular space] + L-Proline [extracellular space] <-> H+ [cytosol] + L-Proline [cytosol]. L proline reversible transport via proton symport, encoded by WP_078440494.1 or WP_078440761.1.
- Sodium [extracellular space] + L-Proline [extracellular space] -> Sodium [cytosol] + L-Proline [cytosol]. Na+/Proline-L symporter, encoded by WP_078398042.1.
- Ornithine [cytosol] + Putrescine [extracellular space] <-> Putrescine [cytosol] + Ornithine [extracellular space]. Putrescine/ornithine antiporter, no gene assigned.
- Sodium [extracellular space] + L-Serine [extracellular space] -> Sodium [cytosol] + L-Serine [cytosol]. L-serine via sodium symport, encoded by WP_078440722.1.
- Spermidine [cytosol] + H+ [extracellular space] -> H+ [cytosol] + Spermidine [extracellular space]. Spermidine transport out via proton antiport, encoded by WP_078440861.1.
- 2 H+ [extracellular space] + Succinate [extracellular space] -> 2 H+ [cytosol] + Succinate [cytosol]. Succinate transport via proton symport (2 H), encoded by WP_069632134.1.
- H+ [extracellular space] + Succinate [extracellular space] <-> H+ [cytosol] + Succinate [cytosol]. Succinate transport via proton symport, encoded by WP_069632134.1 or WP_078397656.1.
- 3 H+ [extracellular space] + Succinate [extracellular space] -> 3 H+ [cytosol] + Succinate [cytosol]. Succintate transport via proton symport (3 H), encoded by WP_069636481.1.
- H+ [extracellular space] + Thiamin [extracellular space] -> H+ [cytosol] + Thiamin [cytosol]. Thiamine transport in via proton symport, no gene assigned.
- Sodium [extracellular space] + L-Threonine [extracellular space] -> Sodium [cytosol] + L-Threonine [cytosol]. L-threonine  via sodium symport, encoded by WP_078440722.1.
- Uracil [extracellular space] <-> Uracil [cytosol]. Uracil transport via facilated diffusion, encoded by WP_078415667.1.
- Xanthine [extracellular space] <-> Xanthine [cytosol]. Xanthine reversible transport, no gene assigned.